One subsystem of EMBL GEMs Chitinophaga pinensis DSM 2588, a genome-scale metabolic model of Chitinophaga pinensis DSM 2588: 3 reactions and 3 genes.
The model file names no subsystems; reactions are grouped by the subsystem or pathway that their identifiers have in BiGG, VMH, KEGG or MetaCyc, so a group may be only a fragment of its pathway.

1. 2-oxoglutarate synthase (rev), EC 1.2.7.3
   2-Oxoglutarate + Coenzyme A + H+ + Oxidized ferredoxin → CO2 + Succinyl-CoA + Reduced ferredoxin  (cytosol)

2. Pyruvate dehydrogenase (dihydrolipoamide dehydrogenase) reversible, EC 1.8.1.4
   Nicotinamide adenine dinucleotide + Dihydrolipoamide → H+ + Nicotinamide adenine dinucleotide - reduced + Lipoamide  (cytosol)
   Genes: WP_012793834.1 or WP_012794688.1

3. Oxoglutarate dehydrogenase (lipoamide), EC 1.2.4.2
   2-Oxoglutarate + H+ + Lipoamide ⇌ CO2 + S Succinyldihydrolipoamide  (cytosol)
   Genes: WP_012793700.1

Genes: WP_012793700.1, WP_012793834.1, WP_012794688.1

Subsystem: TCA cycle